Organism: Elaeis guineensis
Source: MapMan bin assignment (PLAZA 5.0)

Class zeta (1):
p5.00_sc00006_p0199

Class theta (1):
p5.00_sc01003_p0001

Class tau (35):
p5.00_sc00026_p0049, p5.00_sc00114_p0005, p5.00_sc00040_p0012, p5.00_sc00035_p0068, p5.00_sc00040_p0013, p5.00_sc00026_p0048, p5.00_sc00016_p0085, p5.00_sc00033_p0186, p5.00_sc00035_p0067, p5.00_sc00033_p0185, p5.00_sc37787_p0001, p5.00_sc19708_p0001, p5.00_sc00016_p0084, p5.00_sc00026_p0047, p5.00_sc00007_p0192, p5.00_sc38375_p0001, p5.00_sc00003_p0376, p5.00_sc00741_p0001, p5.00_sc00114_p0006, p5.00_sc00002_p0391, p5.00_sc00452_p0001, p5.00_sc00114_p0007, p5.00_sc12932_p0001, p5.00_sc00114_p0004, p5.00_sc00033_p0183,
p5.00_sc00114_p0009, p5.00_sc00049_p0143, p5.00_sc00016_p0083, p5.00_sc00049_p0010, p5.00_sc00068_p0085, p5.00_sc00142_p0027, p5.00_sc00002_p0390, p5.00_sc00016_p0081, p5.00_sc00003_p0409, p5.00_sc00049_p0142

Class phi (13):
p5.00_sc00014_p0127, p5.00_sc00017_p0036, p5.00_sc00021_p0060, p5.00_sc00021_p0061, p5.00_sc00048_p0073, p5.00_sc00048_p0074, p5.00_sc00070_p0115, p5.00_sc00129_p0035, p5.00_sc00211_p0043, p5.00_sc00211_p0044, p5.00_sc00211_p0046, p5.00_sc00234_p0001, p5.00_sc10656_p0001

Class lambda (1):
p5.00_sc00121_p0106

Class TCHQD (2):
p5.00_sc00045_p0113, p5.00_sc00845_p0004

MapMan bin: Redox homeostasis > glutathione-based redox regulation > glutathione S-transferase activities
Identifier: 10.3.3
Parent bin: Redox homeostasis > glutathione-based redox regulation
Child terms with annotated genes: Redox homeostasis > glutathione-based redox regulation > glutathione S-transferase activities > class zeta glutathione S-transferase (1); Redox homeostasis > glutathione-based redox regulation > glutathione S-transferase activities > class theta glutathione S-transferase (1); Redox homeostasis > glutathione-based redox regulation > glutathione S-transferase activities > class tau glutathione S-transferase (35); Redox homeostasis > glutathione-based redox regulation > glutathione S-transferase activities > class phi glutathione S-transferase (13); Redox homeostasis > glutathione-based redox regulation > glutathione S-transferase activities > class lambda glutathione S-transferase (1); Redox homeostasis > glutathione-based redox regulation > glutathione S-transferase activities > class TCHQD glutathione S-transferase (2)
